Organism: Verticillium longisporum. Proteins placed by automatic annotation (unreviewed entries).

Sub-pathway: L-arginine from L-ornithine and carbamoyl phosphate
Step 3 of 3: argininosuccinate lyase (EC 4.3.2.1). Genes: BN1708_007982 (A0A0G4MZS6)
  2-(N(omega)-L-arginino)succinate = fumarate + L-arginine [RHEA:24020]

Sub-pathway: N(2)-acetyl-L-ornithine from L-glutamate
Step 1 of 4: amino-acid N-acetyltransferase (EC 2.3.1.1). Genes: BN1708_001122 (A0A0G4MGX2)
  L-glutamate + acetyl-CoA = N-acetyl-L-glutamate + CoA + H(+) [RHEA:24292]
Step 2 of 4: acetylglutamate kinase (EC 2.7.2.8). Genes: BN1708_016783 (A0A0G4N133)
  N-acetyl-L-glutamate + ATP = N-acetyl-L-glutamyl 5-phosphate + ADP [RHEA:14629]

Not placed at a step:
Other members. Genes: BN1708_013689 (A0A0G4LN82), BN1708_004508 (A0A0G4M0Q0), BN1708_004497 (A0A0G4M1X7)

Pathway: L-arginine biosynthesis (amino-acid biosynthesis) in Verticillium longisporum.
